Pathway: DNA replication - Acetohalobium arabaticum
KEGG pathway aar03030
Organism: Acetohalobium arabaticum (Prokaryotes > Bacteria > Clostridia > Acetohalobium)
Genes are placed on KEGG's reference pathway by orthology. The organism may not use every step.
Class: Genetic Information Processing > Replication and repair

A complex network of interacting proteins and enzymes is required for DNA replication. Generally, DNA replication follows a multistep enzymatic pathway. At the DNA replication fork, a DNA helicase (DnaB or MCM complex) precedes the DNA synthetic machinery and unwinds the duplex parental DNA in cooperation with the SSB or RPA. On the leading strand, replication occurs continuously in a 5 to 3 direction, whereas on the lagging strand, DNA replication occurs discontinuously by synthesis and joining of short Okazaki fragments. In prokaryotes, the leading strand replication apparatus consists of a DNA polymerase (pol III core), a sliding clamp (beta), and a clamp loader (gamma delta complex). The DNA primase (DnaG) is needed to form RNA primers. Normally, during replication of the lagging-strand DNA template, an RNA primer is removed either by an RNase H or by the 5 to 3 exonuclease activity of DNA pol I, and the DNA ligase joins the Okazaki fragments. In eukaryotes, three DNA polymerases (alpha, delta, and epsilon) have been identified. DNA primase forms a permanent complex with DNA polymerase alpha. PCNA and RFC function as a clamp and a clamp loader. FEN 1 and RNase H1 remove the RNA from the Okazaki fragments and DNA ligase I joins the DNA.

Genes:
- Acear_1875: DNA polymerase III catalytic subunit, DnaE type [K02337; EC 2.7.7.7]
- Acear_1599: DNA polymerase III catalytic subunit, PolC type [K03763; EC 2.7.7.7]
- Acear_0030: DNA polymerase III, subunits gamma and tau [K02343; EC 2.7.7.7]
- Acear_0044: DNA polymerase III, delta prime subunit [K02341; EC 2.7.7.7]
- Acear_0595: DNA polymerase III, delta subunit [K02340; EC 2.7.7.7]
- Acear_0002: DNA polymerase III, beta subunit [K02338; EC 2.7.7.7]
- Acear_2325: primary replicative DNA helicase [K02314; EC 5.6.2.3]
- Acear_0692: DNA primase [K02316; EC 2.7.7.101]
- Acear_2331: single-strand binding protein [K03111]
- Acear_0697: ribonuclease H [K03469; EC 3.1.26.4]
- Acear_1240: Ribonuclease H [K03469; EC 3.1.26.4]
- Acear_1661: Ribonuclease H [K03470; EC 3.1.26.4]
- Acear_0340: DNA polymerase I [K02335; EC 2.7.7.7]
- Acear_2057: DNA ligase, NAD-dependent [K01972; EC 6.5.1.2]
